Alanine and Aspartate Metabolism in Lutibacter oricola DSM 24956
Subsystem of EMBL GEMs Lutibacter oricola DSM 24956, a genome-scale metabolic model of Lutibacter oricola DSM 24956. It holds 6 reactions and 7 genes.
The model file names no subsystems; reactions are grouped by the subsystem or pathway that their identifiers have in BiGG, VMH, KEGG or MetaCyc, so a group may be only a fragment of its pathway.

reaction | equation | compartment | EC | gene rule | PMID
Alanine racemase | L-Alanine ⇌ D-Alanine | cytosol | 5.1.1.1 | WP_090126071.1 | -
L-alanine transaminase | 2-Oxoglutarate + L-Alanine ⇌ L-Glutamate + Pyruvate | cytosol | 2.6.1.2 | WP_090119914.1 or WP_090120890.1 | -
Aspartate transaminase | 2-Oxoglutarate + L-Aspartate ⇌ L-Glutamate + Oxaloacetate | cytosol | 2.6.1.1 | WP_090119914.1 or WP_090120335.1 or WP_090120890.1 | -
L-asparaginase | L-Asparagine + H2O → L-Aspartate + Ammonium | periplasm | 3.5.1.38 | WP_090124560.1 | -
L-asparaginase | L-Asparagine + H2O → L-Aspartate + Ammonium | cytosol | 3.5.1.38 | WP_090123769.1 or WP_090124560.1 | -
Asparagine synthase (glutamine-hydrolysing) | L-Aspartate + ATP + L-Glutamine + H2O → AMP + L-Asparagine + L-Glutamate + H+ + Diphosphate | cytosol | 6.3.5.4 | WP_090121302.1 | -